A KEGG organism pathway
Organism: Streptantibioticus cattleyicolor NRRL 8057 = DSM 46488 (Prokaryotes > Bacteria > Actinomycetota > Streptantibioticus)
Genes are placed on KEGG's reference pathway by orthology. The organism may not use every step.

Genes
* SCAT_5170: conserved protein of unknown function [K13527]
* prcA (SCAT_5174): putative 20S proteasome alpha-subunit [K03432; EC 3.4.25.1]
* SCAT_5173: 20S proteasome beta-subunit [K03433; EC 3.4.25.1]

Name of this pathway: Proteasome - Streptantibioticus cattleyicolor NRRL 8057 = DSM 46488
KEGG pathway sct03050
Class: Genetic Information Processing > Folding, sorting and degradation
